Organism: Paenibacillus nuruki. Proteins placed by automatic annotation (unreviewed entries).

Sub-pathway: XMP from xanthine
Step 1 of 1: xanthine phosphoribosyltransferase (EC 2.4.2.22). Genes: xpt (PTI45_04169, A0A1E3KXQ6), xpt (PTI45_02400, A0A1E3L319), xpt (PTI45_01109, A0A1E3L797)
  XMP + diphosphate = xanthine + 5-phospho-alpha-D-ribose 1-diphosphate [RHEA:10800]

Pathway: XMP biosynthesis via salvage pathway (purine metabolism) in Paenibacillus nuruki.
